# Nutrient uptake > metal homeostasis > iron > iron storage > non-haem ferritin

Organism: Lupinus albus
Source: MapMan bin assignment (PLAZA 5.0)

Genes assigned to this bin (8):
Lalb_Chr10g0105281, Lalb_Chr04g0252061, Lalb_Chr03g0043401, Lalb_Chr07g0191161, Lalb_Chr04g0252041, Lalb_Chr12g0207151, Lalb_Chr13g0291401, Lalb_Chr12g0207131

Identifier: 25.4.2.4.1
Parent bin: Nutrient uptake > metal homeostasis > iron > iron storage
